AMP biosynthesis via de novo pathway in Cepphus grylle

Class: Purine metabolism. Proteins placed by automatic annotation (unreviewed entries).

Sub-pathway: AMP from IMP
Step 1 of 2: adenylosuccinate synthase (EC 6.3.4.4). Genes: Adss (CEPGRY_R07675, A0A7L3RHE3), Adssl1a (CEPGRY_R04540, A0A7L3S5A4)
  IMP + L-aspartate + GTP = N(6)-(1,2-dicarboxyethyl)-AMP + GDP + phosphate + 2 H(+) [RHEA:15753]
Step 2 of 2: adenylosuccinate lyase (EC 4.3.2.2). Genes: Adsl (CEPGRY_R12287, A0A7L3RW86)
  N(6)-(1,2-dicarboxyethyl)-AMP = fumarate + AMP [RHEA:16853]
  (2S)-2-[5-amino-1-(5-phospho-beta-D-ribosyl)imidazole-4-carboxamido]succinate = 5-amino-1-(5-phospho-beta-D-ribosyl)imidazole-4-carboxamide + fumarate [RHEA:23920]
